One subsystem of AGORA2 Corynebacterium matruchotii ATCC 33806, a genome-scale metabolic model of Corynebacterium matruchotii ATCC 33806, version 2.01: 3 reactions and 3 genes.

1. acetolactate decarboxylase, EC 4.1.1.5
   (S)-2-Acetolactate + H+ → (R)-Acetoin + CO2  (cytosol)
   Genes: CORMATOL_RS08340

2. acyl-CoA dehydrogenase (butanoyl-CoA), EC 1.3.8.1
   crotonoyl-CoA(4-) + H+ + NADH ⇌ Butanoyl-CoA + NAD+  (cytosol)
   Genes: CORMATOL_RS01850

3. Hydroxymethylglutaryl-CoA lyase, EC 4.1.3.4
   Hydroxymethylglutaryl-CoA → Acetoacetate + Acetyl-CoA  (cytosol)
   Genes: CORMATOL_RS12935

Subsystem: Butanoate metabolism